GPR146: predicted functional interactions
Reactome functional interaction network. Organism: Homo sapiens.

- GPR146 has a predicted functional interaction (classifier score) with GPR142 (0.90), GPR160 (0.90), GPR174 (0.93), GPR35 (0.96), MRGPRX4 (0.89), OR2B11 (0.92), OR4C6 (0.92), OR6M1 (0.89).